Organism: Ananas comosus
Source: MapMan bin assignment (PLAZA 5.0)

Genes assigned to this bin (1):
- Aco011349

MapMan bin: Coenzyme metabolism > chlorophyll metabolism > chlorophyll catabolism > chlorophyll dephytylase (CLD)
Identifier: 7.13.2.2
Parent bin: Coenzyme metabolism > chlorophyll metabolism > chlorophyll catabolism
